Transport, Outer Membrane Porin in Kineococcus radiotolerans SRS30216 ATCC BAA 149
Subsystem of EMBL GEMs Kineococcus radiotolerans SRS30216 ATCC BAA 149, a genome-scale metabolic model of Kineococcus radiotolerans SRS30216 ATCC BAA 149. It holds 48 reactions and 3 genes.
The model file names no subsystems; reactions are grouped by the subsystem or pathway that their identifiers have in BiGG, VMH, KEGG or MetaCyc, so a group may be only a fragment of its pathway.

1. 23cAMP transport via diffusion (extracellular to periplasm)
   2',3'-Cyclic AMP [extracellular space] <=> 2',3'-Cyclic AMP [periplasm]

2. 23cCMP transport via diffusion (extracellular to periplasm)
   2',3'-Cyclic CMP [extracellular space] <=> 2',3'-Cyclic CMP [periplasm]

3. 23cGMP transport via diffusion (extracellular to periplasm)
   2',3'-Cyclic GMP [extracellular space] <=> 2',3'-Cyclic GMP [periplasm]

4. 23cUMP transport via diffusion (extracellular to periplasm)
   2',3'-Cyclic UMP [extracellular space] <=> 2',3'-Cyclic UMP [periplasm]

5. 3 hydroxyphenylacetic acid transport via diffusion extracellular to periplasm
   3 Hydroxyphenylacetic acid [extracellular space] <=> 3 Hydroxyphenylacetic acid [periplasm]
   Genes: WP_012084637.1 or WP_012087008.1

6. LalaDgluMdap (tripeptide) transport via diffusion (extracellular to periplasm)
   L-alanine-D-glutamate-meso-2,6-diaminoheptanedioate [extracellular space] <=> L-alanine-D-glutamate-meso-2,6-diaminoheptanedioate [periplasm]

7. 5-Dehydro-D-gluconate transport via diffusion (extracellular to periplasm)
   5-Dehydro-D-gluconate [extracellular space] <=> 5-Dehydro-D-gluconate [periplasm]

8. Allantoin transport via diffusion (extracellular to periplasm)
   Allantoin [extracellular space] <=> Allantoin [periplasm]

9. AMP transport via diffusion (extracellular to periplasm)
   AMP [extracellular space] <=> AMP [periplasm]

10. GlcNAc-anhMurNAc transport via diffusion (extracellular to periplasm)
   N-Acetyl-D-glucosamine(anhydrous)N-Acetylmuramic acid [extracellular space] <=> N-Acetyl-D-glucosamine(anhydrous)N-Acetylmuramic acid [periplasm]

11. L-arabinose transport via diffusion (extracellular to periplasm)
   L-Arabinose [extracellular space] <=> L-Arabinose [periplasm]

12. L-asparagine transport via diffusion (extracellular to periplasm)
   L-Asparagine [extracellular space] <=> L-Asparagine [periplasm]

13. Butanesulfonate transport via diffusion (extracellular to periplasm)
   Butanesulfonate [extracellular space] <=> Butanesulfonate [periplasm]

14. Cadmium (Cd+2) transport via diffusion (extracellular to periplasm)
   Cadmium [extracellular space] <=> Cadmium [periplasm]

15. Citrate transport via diffusion (extracellular to periplasm)
   Citrate [extracellular space] <=> Citrate [periplasm]

16. Cellobiose transport transport via diffusion extracellular to periplasm
   Cellobiose [extracellular space] <=> Cellobiose [periplasm]
   Genes: WP_012084637.1 or WP_012087008.1

17. Cellobiose transport via permease
   Cellobiose [periplasm] => Cellobiose [cytosol]

18. CMP transport via diffusion (extracellular to periplasm)
   CMP [extracellular space] <=> CMP [periplasm]

19. DAMP transport via diffusion (extracellular to periplasm)
   DAMP [extracellular space] <=> DAMP [periplasm]

20. D-arabinose transport via diffusion (extracellular to periplasm)
   D Arabinose [extracellular space] <=> D Arabinose [periplasm]
   Genes: WP_012084637.1 or WP_012087008.1

21. DCMP transport via diffusion (extracellular to periplasm)
   DCMP [extracellular space] <=> DCMP [periplasm]

22. DGMP transport via diffusion (extracellular to periplasm)
   DGMP [extracellular space] <=> DGMP [periplasm]

23. Deoxyguanosine transport via diffusion (extracellular to periplasm)
   Deoxyguanosine [extracellular space] <=> Deoxyguanosine [periplasm]

24. DTMP transport via diffusion (extracellular to periplasm)
   DTMP [extracellular space] <=> DTMP [periplasm]

25. Ethanesulfonate transport via diffusion (extracellular to periplasm)
   Ethanesulfonate [extracellular space] <=> Ethanesulfonate [periplasm]

26. Iron (II) transport via diffusion (extracellular to periplasm)
   Fe2+ [extracellular space] <=> Fe2+ [periplasm]

27. Beta D-galactose transport via diffusion (extracellular to periplasm)
   Beta D-Galactose [extracellular space] <=> Beta D-Galactose [periplasm]

28. L-glutamine transport via diffusion (extracellular to periplasm)
   L-Glutamine [extracellular space] <=> L-Glutamine [periplasm]

29. GMP transport via diffusion (extracellular to periplasm)
   GMP [extracellular space] <=> GMP [periplasm]

30. Guanosine transport via diffusion (extracellular to periplasm)
   Guanosine [extracellular space] <=> Guanosine [periplasm]

31. H2O transport via diffusion (extracellular to periplasm)
   H2O [extracellular space] <=> H2O [periplasm]
   Genes: WP_041292241.1 (can also be spontaneous)

32. Citrate transport via diffusion extracellular to periplasm
   Isocitrate [extracellular space] <=> Isocitrate [periplasm]
   Genes: WP_012084637.1

33. L-idonate transport via diffusion (extracellular to periplasm)
   L-Idonate [extracellular space] <=> L-Idonate [periplasm]

34. IMP transport via diffusion (extracellular to periplasm)
   IMP [extracellular space] <=> IMP [periplasm]

35. Inositol transport via diffusion (extracellular to periplasm)
   Myo-Inositol [extracellular space] <=> Myo-Inositol [periplasm]

36. Isethionate transport via diffusion (extracellular to periplasm)
   Isethionic acid [extracellular space] <=> Isethionic acid [periplasm]

37. Ammonia transport via diffusion (extracellular to periplasm)
   Ammonium [extracellular space] <=> Ammonium [periplasm]
   Genes: none (spontaneous)

38. Nickel transport via diffusion (extracellular to periplasm)
   Nickel [extracellular space] <=> Nickel [periplasm]

39. Phenethylacetaldehyde transport via diffusion (extracellular to periplasm)
   Phenylacetaldehyde [extracellular space] <=> Phenylacetaldehyde [periplasm]

40. Putrescine transport via diffusion (extracellular to periplasm)
   Putrescine [extracellular space] <=> Putrescine [periplasm]

41. Raffinose transport transport via diffusion extracellular to periplasm
   Raffinose [extracellular space] <=> Raffinose [periplasm]
   Genes: WP_012084637.1 or WP_012087008.1

42. Ribose transport via diffusion (extracellular to periplasm)
   D-Ribose [extracellular space] <=> D-Ribose [periplasm]

43. Shikimate transport via diffusion (extracellular to periplasm)
   Shikimate [extracellular space] <=> Shikimate [periplasm]

44. Sulfoaceate transport via diffusion (extracellular to periplasm)
   Sulfoacetate [extracellular space] <=> Sulfoacetate [periplasm]

45. D-tartrate transport via diffusion (extracellular to periplasm)
   D-tartrate [extracellular space] <=> D-tartrate [periplasm]

46. UMP transport via diffusion (extracellular to periplasm)
   UMP [extracellular space] <=> UMP [periplasm]

47. Uracil transport via diffusion (extracellular to periplasm)
   Uracil [extracellular space] <=> Uracil [periplasm]

48. XMP transport via diffusion (extracellular to periplasm)
   Xanthosine 5'-phosphate [extracellular space] <=> Xanthosine 5'-phosphate [periplasm]